Riboflavin metabolism in Alicyclobacillus acidocaldarius subsp acidocaldarius DSM 446
Subsystem of EMBL GEMs Alicyclobacillus acidocaldarius subsp acidocaldarius DSM 446, a genome-scale metabolic model of Alicyclobacillus acidocaldarius subsp acidocaldarius DSM 446. It holds 3 reactions and 2 genes.
The model file names no subsystems; reactions are grouped by the subsystem or pathway that their identifiers have in BiGG, VMH, KEGG or MetaCyc, so a group may be only a fragment of its pathway.

1. ACP1 FMN (ACP1_FMN), EC 3.1.3.2
   FMN + H2O → Phosphate + Riboflavin  (cytosol)
   Genes: WP_012810960.1

2. GTP cyclohydrolase II (GTPCII)
   GTP + 3 H2O → Formate + 2 H+ + Diphosphate + 2 5 Diamino 6 hydroxy 4 5 phosphoribosylamino pyrimidine  (cytosol)
   Genes: WP_012810330.1

3. Diaminohydroxyphosphoribosylaminopyrimidine deaminase (DHPPDA)
   H+ + H2O + 2 5 Diamino 6 hydroxy 4 5 phosphoribosylamino pyrimidine → 5-Amino-6-(5'-phosphoribosylamino)uracil + Ammonium  (cytosol)